Peptidoglycan biosynthesis in Oscillibacter hominis

Class: Cell wall biogenesis. Proteins placed by automatic annotation (unreviewed entries).

Member: D-alanine--D-alanine ligase (EC 6.3.2.4). Genes: ddl (H8790_04615, A0A7G9B6X1)
  2 D-alanine + ATP = D-alanyl-D-alanine + ADP + phosphate + H(+) [RHEA:11224]
Member: UDP-N-acetylmuramate dehydrogenase (EC 1.3.1.98). Genes: murB (H8790_05825, A0A7G9B7I8)
  UDP-N-acetyl-alpha-D-muramate + NADP(+) = UDP-N-acetyl-3-O-(1-carboxyvinyl)-alpha-D-glucosamine + NADPH + H(+) [RHEA:12248]
Member: glutamate racemase (EC 5.1.1.3). Genes: murI (H8790_01890, A0A7G9B5J8)
  L-glutamate = D-glutamate [RHEA:12813]
Member: UDP-N-acetylmuramoyl-L-alanine--D-glutamate ligase (EC 6.3.2.9). Genes: murD (H8790_06110, A0A7G9B7P0)
  UDP-N-acetyl-alpha-D-muramoyl-L-alanine + D-glutamate + ATP = UDP-N-acetyl-alpha-D-muramoyl-L-alanyl-D-glutamate + ADP + phosphate + H(+) [RHEA:16429]
Member: UDP-N-acetylglucosamine 1-carboxyvinyltransferase (EC 2.5.1.7). Genes: murA (H8790_09200, A0A7G9B268), murA (H8790_02660, A0A7G9B5Y1)
  phosphoenolpyruvate + UDP-N-acetyl-alpha-D-glucosamine = UDP-N-acetyl-3-O-(1-carboxyvinyl)-alpha-D-glucosamine + phosphate [RHEA:18681]
Member: UDP-N-acetylmuramate--L-alanine ligase (EC 6.3.2.8). Genes: murC (H8790_07515, A0A7G9B1B3)
  UDP-N-acetyl-alpha-D-muramate + L-alanine + ATP = UDP-N-acetyl-alpha-D-muramoyl-L-alanine + ADP + phosphate + H(+) [RHEA:23372]
Member: UDP-N-acetylmuramoyl-L-alanyl-D-glutamate--2,6-diaminopimelate ligase (EC 6.3.2.13). Genes: murE (H8790_09220, A0A7G9B270)
  UDP-N-acetyl-alpha-D-muramoyl-L-alanyl-D-glutamate + meso-2,6-diaminopimelate + ATP = UDP-N-acetyl-alpha-D-muramoyl-L-alanyl-gamma-D-glutamyl-meso-2,6-diaminopimelate + ADP + phosphate + H(+) [RHEA:23676]
Member: peptidoglycan glycosyltransferase (EC 2.4.99.28). Genes: H8790_07690 (A0A7G9B1E7)
  [GlcNAc-(1->4)-Mur2Ac(oyl-L-Ala-gamma-D-Glu-L-Lys-D-Ala-D-Ala)](n)-di-trans,octa-cis-undecaprenyl diphosphate + beta-D-GlcNAc-(1->4)-Mur2Ac(oyl-L-Ala-gamma-D-Glu-L-Lys-D-Ala-D-Ala)-di-trans,octa-cis-undecaprenyl diphosphate = [GlcNAc-(1->4)-Mur2Ac(oyl-L-Ala-gamma-D-Glu-L-Lys-D-Ala-D-Ala)](n+1)-di-trans,octa-cis-undecaprenyl diphosphate + di-trans,octa-cis-undecaprenyl diphosphate + H(+) [RHEA:23708]
Member: UDP-N-acetylmuramoyl-tripeptide--D-alanyl-D-alanine ligase (EC 6.3.2.10). Genes: murF (H8790_04620, A0A7G9B6X2)
  D-alanyl-D-alanine + UDP-N-acetyl-alpha-D-muramoyl-L-alanyl-gamma-D-glutamyl-meso-2,6-diaminopimelate + ATP = UDP-N-acetyl-alpha-D-muramoyl-L-alanyl-gamma-D-glutamyl-meso-2,6-diaminopimeloyl-D-alanyl-D-alanine + ADP + phosphate + H(+) [RHEA:28374]
Member: phospho-N-acetylmuramoyl-pentapeptide-transferase (EC 2.7.8.13). Genes: mraY (H8790_09215, A0A7G9B8J3)
  UDP-N-acetyl-alpha-D-muramoyl-L-alanyl-gamma-D-glutamyl-meso-2,6-diaminopimeloyl-D-alanyl-D-alanine + di-trans,octa-cis-undecaprenyl phosphate = di-trans,octa-cis-undecaprenyl diphospho-N-acetyl-alpha-D-muramoyl-L-alanyl-D-glutamyl-meso-2,6-diaminopimeloyl-D-alanyl-D-alanine + UMP [RHEA:28386]
Member: undecaprenyldiphospho-muramoylpentapeptide beta-N-acetylglucosaminyltransferase (EC 2.4.1.227). Genes: murG (H8790_09205, A0A7G9B269)
  di-trans,octa-cis-undecaprenyl diphospho-N-acetyl-alpha-D-muramoyl-L-alanyl-D-glutamyl-meso-2,6-diaminopimeloyl-D-alanyl-D-alanine + UDP-N-acetyl-alpha-D-glucosamine = di-trans,octa-cis-undecaprenyl diphospho-[N-acetyl-alpha-D-glucosaminyl-(1->4)]-N-acetyl-alpha-D-muramoyl-L-alanyl-D-glutamyl-meso-2,6-diaminopimeloyl-D-alanyl-D-alanine + UDP + H(+) [RHEA:31227]
Member: lipid II isoglutaminyl synthase (glutamine-hydrolyzing) (EC 6.3.5.13). Genes: murT (H8790_12900, A0A7G9B437)
  beta-D-GlcNAc-(1->4)-Mur2Ac(oyl-L-Ala-gamma-D-Glu-L-Lys-D-Ala-D-Ala)-di-trans,octa-cis-undecaprenyl diphosphate + L-glutamine + ATP + H2O = beta-D-GlcNAc-(1->4)-Mur2Ac(oyl-L-Ala-D-isoglutaminyl-L-Lys-D-Ala-D-Ala)-di-trans,octa-cis-undecaprenyl diphosphate + L-glutamate + ADP + phosphate + H(+) [RHEA:57928]
  beta-D-GlcNAc-(1->4)-Mur2Ac(oyl-L-Ala-gamma-D-Glu-L-Lys-D-Ala-D-Ala)-di-trans,octa-cis-undecaprenyl diphosphate + ATP = beta-D-GlcNAc-(1->4)-Mur2Ac(oyl-L-Ala-gamma-D-O-P-Glu-L-Lys-D-Ala-D-Ala)-di-trans,octa-cis-undecaprenyl diphosphate + ADP [RHEA:59488]
  beta-D-GlcNAc-(1->4)-Mur2Ac(oyl-L-Ala-gamma-D-O-P-Glu-L-Lys-D-Ala-D-Ala)-di-trans,octa-cis-undecaprenyl diphosphate + NH4(+) = beta-D-GlcNAc-(1->4)-Mur2Ac(oyl-L-Ala-D-isoglutaminyl-L-Lys-D-Ala-D-Ala)-di-trans,octa-cis-undecaprenyl diphosphate + phosphate + H(+) [RHEA:57932]
Other members. Genes: H8790_11910 (A0A7G9B3J8), H8790_01120 (A0A7G9B556), H8790_06370 (A0A7G9B7U0)
